A KEGG organism pathway
Organism: Nestor notabilis (Kea) (Eukaryotes > Animals > Birds > Psittaciformes)
Derived from the reference map by orthology, which does not show that the pathway is active here.

Interactions and regulation (reference wiring, genes placed by orthology)
- SEC13/SEC31B/SEC31A binds SEC24A group (SEC24A, SEC24C, SEC24B, SEC24D, 104399041 [SEC23], 104407148 [SEC23]) and SAR1B/104406634 [SAR1].
- PREB activates SAR1B/104406634 [SAR1].
- ERO1A/ERO1B activates P4HB group (P4HB, PDIA4, PDIA6, ERP29, TXNDC5).
- SVIP inhibits UBXN4 group (UBXN4, UBXN2A, UBXN6, NSFL1C) and NPLOC4.
- SVIP binds VCP.
- UBXN4 group binds VCP.
- NPLOC4 binds VCP and UFD1.
- EIF2AK3 phosphorylates EIF2S1.
- EIF2AK3 activates NFE2L2.
- EIF2S1 activates ATF4.
- WFS1 inhibits ATF6.
- ERN1 activates TRAF2.
- TRAF2 activates MAP3K5.
- BCL2 inhibits BAK1.
- BAK1 activates 104408211 [CAPN1]/104413019 [CAPN1]/104408713 [CAPN2].

Genes
- 104410743: protein transport protein Sec61 subunit alpha isoform 1 [K10956]
- SEC61B (104401220): protein transport protein Sec61 subunit beta [K09481]
- SEC61G (104410602): protein transport protein Sec61 subunit gamma [K07342]
- SEC62 (104401541): translocation protein SEC62 [K12275]
- SEC63 (104403736): translocation protein SEC63 homolog [K09540]
- RPN1 (104402152): dolichyl-diphosphooligosaccharide--protein glycosyltransferase subunit 1 [K12666]
- RPN2 (104410276): dolichyl-diphosphooligosaccharide--protein glycosyltransferase subunit 2 [K12667]
- DDOST (104412920): LOW QUALITY PROTEIN: dolichyl-diphosphooligosaccharide--protein glycosyltransferase 48 kDa subunit [K12670]
- STT3B (104402015): dolichyl-diphosphooligosaccharide--protein glycosyltransferase subunit STT3B [K07151; EC 2.4.99.18]
- STT3A (104403947): dolichyl-diphosphooligosaccharide--protein glycosyltransferase subunit STT3A [K07151; EC 2.4.99.18]
- TUSC3 (104403370): tumor suppressor candidate 3 [K19478]
- MAGT1 (104404970): magnesium transporter protein 1 [K19478]
- 104402263: oligosaccharyltransferase complex subunit ostc-like [K26501]
- TMEM258 (104406192): transmembrane protein 258 [K26502]
- CKAP4 (104399127): cytoskeleton-associated protein 4 [K13999]
- RRBP1 (104413254): ribosome-binding protein 1 [K14000]
- 104411867: nucleotide exchange factor SIL1-like [K14001]
- HYOU1 (104401491): LOW QUALITY PROTEIN: hypoxia up-regulated protein 1 [K09486]
- HSPA5 (104399879): 78 kDa glucose-regulated protein [K09490; EC 5.6.1.10]
- DNAJB11 (104405616): dnaJ homolog subfamily B member 11 [K09517]
- DNAJC1 (104406786): dnaJ homolog subfamily C member 1 [K09521]
- DNAJC3 (104413656): LOW QUALITY PROTEIN: dnaJ homolog subfamily C member 3 [K09523]
- DNAJC10 (104402290): dnaJ homolog subfamily C member 10 [K09530; EC 1.8.4.-]
- HSP90B1 (104399947): endoplasmin [K09487]
- CANX (104399922): calnexin isoform X1 [K08054]
- PDIA3 (104399946): protein disulfide-isomerase A3 [K08056; EC 5.3.4.1]
- CALR3 (104399203): calreticulin-3 [K08057]
- 104403352: mannosyl-oligosaccharide 1,2-alpha-mannosidase IA-like [K01230; EC 3.2.1.113]
- MAN1C1 (104408532): mannosyl-oligosaccharide 1,2-alpha-mannosidase IC [K01230; EC 3.2.1.113]
- MAN1A2 (104410261): mannosyl-oligosaccharide 1,2-alpha-mannosidase IB [K01230; EC 3.2.1.113]
- LMAN2 (104409698): vesicular integral-membrane protein VIP36 [K10082]
- LMAN1 (104408185): protein ERGIC-53 [K10080]
- PREB (104409305): prolactin regulatory element-binding protein [K14003]
- SAR1B (104401583): GTP-binding protein SAR1b [K07953; EC 3.6.5.-]
- 104406634: GTP-binding protein SAR1a [K07953; EC 3.6.5.-]
- SEC13 (104413211): protein SEC13 homolog [K14004]
- SEC31B (104406175): protein transport protein Sec31B [K14005]
- SEC31A (104409277): LOW QUALITY PROTEIN: protein transport protein Sec31A [K14005]
- 104399041: protein transport protein Sec23A [K14006]
- 104407148: LOW QUALITY PROTEIN: protein transport protein Sec23A-like [K14006]
- SEC24A (104399823): protein transport protein Sec24A [K14007]
- SEC24C (104400633): protein transport protein Sec24C isoform X1 [K14007]
- SEC24B (104406651): protein transport protein Sec24B [K14007]
- SEC24D (104407770): protein transport protein Sec24D [K14007]
- UGGT1 (104405712): LOW QUALITY PROTEIN: UDP-glucose:glycoprotein glucosyltransferase 1 [K11718; EC 2.4.1.-]
- UGGT2 (104413655): UDP-glucose:glycoprotein glucosyltransferase 2 [K11718; EC 2.4.1.-]
- EDEM1 (104406408): ER degradation-enhancing alpha-mannosidase-like protein 1 [K10084]
- EDEM2 (104399336): ER degradation-enhancing alpha-mannosidase-like protein 2 [K10085]
- EDEM3 (104413865): ER degradation-enhancing alpha-mannosidase-like protein 3 [K10086]
- P4HB (104401534): protein disulfide-isomerase [K09580; EC 5.3.4.1]
- PDIA4 (104409590): protein disulfide-isomerase A4 [K09582; EC 5.3.4.1]
- PDIA6 (104410215): protein disulfide-isomerase A6 [K09584; EC 5.3.4.1]
- ERP29 (104401004): endoplasmic reticulum resident protein 29 [K09586]
- TXNDC5 (104402349): thioredoxin domain-containing protein 5 [K13984; EC 5.3.4.1]
- ERO1A (104410249): ERO1-like protein alpha [K10950; EC 1.8.4.-]
- ERO1B (104403454): ERO1-like protein beta [K10976; EC 1.8.4.-]
- ERLEC1 (104401436): endoplasmic reticulum lectin 1 [K14008]
- SSR1 (104404653): translocon-associated protein subunit alpha [K13249]
- SSR2 (104403521): translocon-associated protein subunit beta [K13250]
- SSR3 (104405279): translocon-associated protein subunit gamma [K13251]
- 104409099: translocating chain-associated membrane protein 1-like 1 [K14010]
- TRAM1 (104411332): translocating chain-associated membrane protein 1 [K14010]
- DERL1 (104412696): derlin-1 [K11519]
- DERL2 (104400393): derlin-2 [K13989]
- 104400727: derlin-2-like [K13989]
- UBXN4 (104411653): UBX domain-containing protein 4 [K24348]
- UBXN2A (104403538): UBX domain-containing protein 2A [K24349]
- UBXN6 (104402519): UBX domain-containing protein 6 [K14011]
- NSFL1C (104411072): NSFL1 cofactor p47 [K14012]
- SVIP (104407841): small VCP/p97-interacting protein [K14014]
- VCP (104403880): transitional endoplasmic reticulum ATPase [K13525]
- NPLOC4 (104404022): nuclear protein localization protein 4 homolog [K14015]
- UFD1 (104399645): ubiquitin fusion degradation protein 1 homolog [K14016]
- HSPA8 (104400028): heat shock cognate 71 kDa protein isoform X1 [K03283]
- DNAJA1 (104401558): LOW QUALITY PROTEIN: dnaJ homolog subfamily A member 1 [K09502]
- DNAJA2 (104400242): dnaJ homolog subfamily A member 2 [K09503]
- 104399454: dnaJ homolog subfamily B member 2-like [K09508]
- DNAJB12 (104408052): dnaJ homolog subfamily B member 12 [K09518]
- 104400992: cysteine string protein-like [K09525]
- DNAJC5 (104405015): dnaJ homolog subfamily C member 5 [K09525]
- 104403625: heat shock protein HSP 90-beta [K04079]
- HSP90AA1 (104411563): heat shock protein HSP 90-alpha [K04079]
- HSPA4L (104399934): heat shock 70 kDa protein 4L isoform X1 [K09485]
- HSPH1 (104404068): LOW QUALITY PROTEIN: heat shock protein 105 kDa [K09485]
- BAG1 (104400484): BAG family molecular chaperone regulator 1 [K09555]
- BAG2 (104407428): BAG family molecular chaperone regulator 2 [K09556]
- 104409197: alpha-crystallin A chain [K09541]
- CRYAB (104409019): LOW QUALITY PROTEIN: alpha-crystallin B chain [K09542]
- YOD1 (104412619): ubiquitin thioesterase OTU1 [K13719; EC 3.1.2.-]
- PLAA (104399402): phospholipase A-2-activating protein [K14018]
- RAD23B (104404421): UV excision repair protein RAD23 homolog B [K10839]
- 104400376: ubiquilin-1-like [K04523]
- UBQLN4 (104409755): ubiquilin-4 [K04523]
- 104413149: ubiquilin-2-like [K04523]
- NGLY1 (104407641): peptide-N(4)-(N-acetyl-beta- glucosaminyl)asparagine amidase [K01456; EC 3.5.1.52]
- ATXN3 (104403709): ataxin-3 [K11863; EC 3.4.22.-]
- UBE4B (104403230): ubiquitin conjugation factor E4 B isoform X1 [K10597; EC 2.3.2.27]
- EIF2AK3 (104404230): eukaryotic translation initiation factor 2-alpha kinase 3 [K08860; EC 2.7.11.1]
- EIF2S1 (104400216): eukaryotic translation initiation factor 2 subunit 1 [K03237]
- NFE2L2 (104409165): LOW QUALITY PROTEIN: nuclear factor erythroid 2-related factor 2 [K05638]
- ATF4 (104404031): cyclic AMP-dependent transcription factor ATF-4 [K04374]
- BCL2 (104401803): apoptosis regulator Bcl-2 [K02161]
- ATF6 (104407780): cyclic AMP-dependent transcription factor ATF-6 alpha [K09054]
- WFS1 (104413712): LOW QUALITY PROTEIN: wolframin [K14020]
- MBTPS1 (104406274): membrane-bound transcription factor site-1 protease [K08653; EC 3.4.21.112]
- MBTPS2 (104406189): membrane-bound transcription factor site-2 protease [K07765; EC 3.4.24.85]
- ERN1 (104399072): serine/threonine-protein kinase/endoribonuclease IRE1 [K08852; EC 2.7.11.1, 3.1.26.-]
- TRAF2 (104402074): LOW QUALITY PROTEIN: TNF receptor-associated factor 2 [K03173; EC 2.3.2.27]
- MAP3K5 (104410334): mitogen-activated protein kinase kinase kinase 5 [K04426; EC 2.7.11.25]
- MAPK8 (104402014): mitogen-activated protein kinase 8 isoform X1 [K04440; EC 2.7.11.24]
- MAPK10 (104406818): mitogen-activated protein kinase 10 isoform X1 [K04440; EC 2.7.11.24]
- MAPK9 (104408146): mitogen-activated protein kinase 9 isoform X1 [K04440; EC 2.7.11.24]
- BAK1 (104411471): bcl-2 homologous antagonist/killer [K14021]
- 104408211: calpain-1 catalytic subunit [K01367; EC 3.4.22.52]
- 104413019: LOW QUALITY PROTEIN: calpain-1 catalytic subunit-like [K01367; EC 3.4.22.52]
- 104408713: LOW QUALITY PROTEIN: calpain-2 catalytic subunit-like [K03853; EC 3.4.22.53]
- MARCHF6 (104406128): E3 ubiquitin-protein ligase MARCH6 [K10661; EC 2.3.2.27]
- UBE2J1 (104403347): ubiquitin-conjugating enzyme E2 J1 [K10578; EC 2.3.2.23]
- UBE2J2 (104403503): ubiquitin-conjugating enzyme E2 J2 [K04554; EC 2.3.2.23]
- UBE2G1 (104408226): ubiquitin-conjugating enzyme E2 G1 [K10575; EC 2.3.2.23]
- UBE2G2 (104410538): ubiquitin-conjugating enzyme E2 G2 [K04555; EC 2.3.2.23]
- RNF185 (104400686): E3 ubiquitin-protein ligase RNF185 isoform X1 [K10666; EC 2.3.2.27]
- SELENOS (104401968): selenoprotein S [K14025]
- SEL1L (104406652): protein sel-1 homolog 1 [K14026]
- HERPUD1 (104399386): homocysteine-responsive endoplasmic reticulum-resident ubiquitin-like domain member 1 protein [K14027]
- AMFR (104407454): LOW QUALITY PROTEIN: E3 ubiquitin-protein ligase AMFR [K10636; EC 2.3.2.36]
- STUB1 (104404332): LOW QUALITY PROTEIN: E3 ubiquitin-protein ligase CHIP [K09561; EC 2.3.2.27]
- UBE2D1 (104403279): ubiquitin-conjugating enzyme E2 D1 isoform X1 [K06689; EC 2.3.2.23]
- 104409450: ubiquitin-conjugating enzyme E2 D3 isoform X1 [K06689; EC 2.3.2.23]
- UBE2U (104411592): ubiquitin-conjugating enzyme E2 U [K06689; EC 2.3.2.23]
- RBX1 (104399424): E3 ubiquitin-protein ligase RBX1 [K03868; EC 2.3.2.32]
- CUL1 (104402769): cullin-1 [K03347]
- SKP1 (104410084): S-phase kinase-associated protein 1 [K03094]
- FBXO2 (104403775): F-box only protein 2 [K10099]
- 104410792: F-box only protein 6-like [K10100]

The pathway described above: Protein processing in endoplasmic reticulum - Nestor notabilis (Kea)
KEGG pathway nnt04141
Class: Genetic Information Processing > Folding, sorting and degradation

The endoplasmic reticulum (ER) is a subcellular organelle where proteins are folded with the help of lumenal chaperones. Newly synthesized peptides enter the ER via the sec61 pore and are glycosylated. Correctly folded proteins are packaged into transport vesicles that shuttle them to the Golgi complex. Misfolded proteins are retained within the ER lumen in complex with molecular chaperones. Proteins that are terminally misfolded bind to BiP and are directed toward degradation through the proteasome in a process called ER-associated degradation (ERAD). Accumulation of misfolded proteins in the ER causes ER stress and activates a signaling pathway called the unfolded protein response (UPR). In certain severe situations, however, the protective mechanisms activated by the UPR are not sufficient to restore normal ER function and cells die by apoptosis.
